EMBL GEMs Aliiglaciecola lipolytica E3: Methionine Metabolism
Organism: Aliiglaciecola lipolytica E3
18 reactions and 16 genes.
The model file names no subsystems; reactions are grouped by the subsystem or pathway that their identifiers have in BiGG, VMH, KEGG or MetaCyc, so a group may be only a fragment of its pathway.

reaction | equation | compartment | EC | gene rule | PMID
Adenosylhomocysteinase | S-Adenosyl-L-homocysteine + H2O <-> Adenosine + L-Homocysteine | cytosol | 3.3.1.1 | WP_008844867.1 | -
Methionine synthase | 5-Methyltetrahydrofolate + L-Homocysteine -> H+ + L-Methionine + 5,6,7,8-Tetrahydrofolate | cytosol | 2.1.1.13 | WP_008845176.1 or WP_008845664.1 | -
Methionine adenosyltransferase | ATP + H2O + L-Methionine -> S-Adenosyl-L-methionine + Phosphate + Diphosphate | cytosol | 2.5.1.6 | WP_008845479.1 | -
Methionine g lyase | H2O + L-Methionine -> 2-Oxobutanoate + Ammonium + Methanethiol | cytosol | 4.4.1.11 | WP_008844859.1 | -
Methionine oxidation (spontaneous) | Hydrogen peroxide + L-Methionine -> H2O + L-Methionine Sulfoxide | cytosol | - | none (spontaneous) | -
L-methionine-S-oxide reductase | L-Methionine Sulfoxide + Reduced thioredoxin -> H2O + L-Methionine + Oxidized thioredoxin | cytosol | 1.8.4.14 | WP_008846771.1 | -
Methionine oxidation 2 (spontaneous) | Hydrogen peroxide + L-Methionine -> H2O + L-methionine-R-sulfoxide | cytosol | - | none (spontaneous) | -
L-methionine-R-sulfoxide reductase | L-methionine-R-sulfoxide + Reduced thioredoxin -> H2O + L-Methionine + Oxidized thioredoxin | cytosol | 1.8.4.14 | WP_008844756.1 or WP_008846771.1 or (WP_008844756.1 and WP_008845357.1) or (WP_008844756.1 and WP_008845982.1) | -
METS | 5-Methyltetrahydrofolate + L-Homocysteine -> L-Methionine + 5,6,7,8-Tetrahydrofolate | cytosol | 2.1.1.13 | WP_008845176.1 or WP_008845664.1 | -
S-adenosylhomocysteine nucleosidase | S-Adenosyl-L-homocysteine + H2O -> Adenine + S-Ribosyl-L-homocysteine | cytosol | 3.2.2.9 | WP_008843706.1 or WP_040522762.1 | -
Homoserine O trans acetylase | Acetyl-CoA + L-Homoserine <-> Coenzyme A + O Acetyl L homoserine | cytosol | 2.3.1.31 | WP_008844859.1 or WP_083880044.1 | -
O acetylhomoserine  thiol  lyase | Hydrogen sulfide + O Acetyl L homoserine -> Acetate + H+ + L-Homocysteine | cytosol | 2.5.1.49 | WP_008844694.1 or WP_008844716.1 or WP_008844859.1 | -
Homoserine O-succinyltransferase | L-Homoserine + Succinyl-CoA -> Coenzyme A + O-Succinyl-L-homoserine | cytosol | 2.3.1.46 | WP_008845666.1 | -
O-succinylhomoserine lyase (L-cysteine) | L-Cysteine + O-Succinyl-L-homoserine -> L-Cystathionine + H+ + Succinate | cytosol | 2.5.1.48 | WP_008844859.1 | -
Cystathionine g lyase | L-Cystathionine + H2O -> 2-Oxobutanoate + L-Cysteine + Ammonium | cytosol | 4.4.1.1 | WP_008844859.1 | -
Cystathionine b-lyase | L-Cystathionine + H2O -> L-Homocysteine + Ammonium + Pyruvate | cytosol | 4.4.1.8 | WP_008844859.1 or WP_008846216.1 | -
O-succinylhomoserine lyase (H2S) | Hydrogen sulfide + O-Succinyl-L-homoserine -> H+ + L-Homocysteine + Succinate | cytosol | 2.5.1.48 | WP_008844859.1 | -
O succinylhomoserine lyase  elimination   reversible | H2O + O-Succinyl-L-homoserine -> 2-Oxobutanoate + H+ + Ammonium + Succinate | cytosol | 4.2.99.9 | WP_008844859.1 | -

Genes: WP_008844867.1, WP_008843706.1, WP_040522762.1, WP_008844694.1, WP_008844716.1, WP_008844859.1, WP_008846216.1, WP_083880044.1, WP_008845666.1, WP_008845479.1, WP_008845176.1, WP_008845664.1, WP_008846771.1, WP_008844756.1, WP_008845357.1, WP_008845982.1